Organism: Acanthaster planci. Proteins placed by automatic annotation (unreviewed entries).

Member: tRNA carboxymethyluridine synthase (EC 2.3.1.311). Genes: LOC110978667 (A0A8B7YAE5)
  uridine(34) in tRNA + acetyl-CoA + S-adenosyl-L-methionine + H2O = 5-(carboxymethyl)uridine(34) in tRNA + 5'-deoxyadenosine + L-methionine + CoA + 2 H(+) [RHEA:61020]
Other members. Genes: LOC110975714 (A0A8B7XTD9), LOC110975302 (A0A8B7XTX6), LOC110976446 (A0A8B7XX01), LOC110978402 (A0A8B7YBK1), LOC110978992 (A0A8B7YC26), LOC110981515 (A0A8B7YNG7), LOC110982595 (A0A8B7YU44), LOC110987366 (A0A8B7ZLH3), LOC110990441 (A0A8B8A052)

Pathway: 5-methoxycarbonylmethyl-2-thiouridine-tRNA biosynthesis (trna modification) in Acanthaster planci.
